Pathway: Ubiquitin mediated proteolysis - Sporothrix schenckii
KEGG pathway ssck04120
Organism: Sporothrix schenckii (Eukaryotes > Fungi > Ascomycetes > Sordariomycetes)
Derived from the reference map by orthology, which does not show that the pathway is active here.
Class: Genetic Information Processing > Folding, sorting and degradation

Protein ubiquitination plays an important role in eukaryotic cellular processes. It mainly functions as a signal for 26S proteasome dependent protein degradation. The addition of ubiquitin to proteins being degraded is performed by a reaction cascade consisting of three enzymes, named E1 (ubiquitin activating enzyme), E2 (ubiquitin conjugating enzyme), and E3 (ubiquitin ligase). Each E3 has specificity to its substrate, or proteins to be targeted by ubiquitination. Many E3s are discovered in eukaryotes and they are classified into four types: HECT type, U-box type, single RING-finger type, and multi-subunit RING-finger type. Multi-subunit RING-finger E3s are exemplified by cullin-Rbx E3s and APC/C. They consist of a RING-finger-containing subunit (RBX1 or RBX2) that functions to bind E2s, a scaffold-like cullin molecule, adaptor proteins, and a target recognizing subunit that binds substrates.

## Genes
SPSK_07816: ubiquitin C [K08770]
SPSK_00599: large subunit ribosomal protein L40e [K02927]
SPSK_04603: small subunit ribosomal protein S27Ae [K02977]
SPSK_06942: ubiquitin-activating enzyme E1 [K03178; EC 6.2.1.45]
SPSK_05237: ubiquitin-like 1-activating enzyme E1 A [K10684; EC 6.2.1.45]
SPSK_01048: ubiquitin-like 1-activating enzyme E1 B [K10685; EC 6.2.1.45]
SPSK_05272: ubiquitin-activating enzyme E1 C [K10686; EC 6.2.1.64]
SPSK_00906: ubiquitin-conjugating enzyme E2 A [K10573; EC 2.3.2.23]
SPSK_04554: ubiquitin-conjugating enzyme E2 C [K06688; EC 2.3.2.23]
SPSK_07541: ubiquitin-conjugating enzyme E2 D/E [K06689; EC 2.3.2.23]
SPSK_09918: ubiquitin-conjugating enzyme E2 G1 [K10575; EC 2.3.2.23]
SPSK_06640: ubiquitin-conjugating enzyme E2 G2 [K04555; EC 2.3.2.23]
SPSK_03531: ubiquitin-conjugating enzyme E2 H [K10576; EC 2.3.2.23]
SPSK_09846: ubiquitin-conjugating enzyme E2 I [K10577]
SPSK_00145: ubiquitin-conjugating enzyme E2 J1 [K10578; EC 2.3.2.23]
SPSK_09466: ubiquitin-conjugating enzyme E2 J2 [K04554; EC 2.3.2.23]
SPSK_07849: ubiquitin-conjugating enzyme (huntingtin interacting protein 2) [K04649; EC 2.3.2.23]
SPSK_07977: ubiquitin-conjugating enzyme E2 M [K10579; EC 2.3.2.34]
SPSK_06576: ubiquitin-conjugating enzyme E2 N [K10580; EC 2.3.2.23]
SPSK_06525: ubiquitin-conjugating enzyme E2 R [K02207; EC 2.3.2.23]
SPSK_09847: ubiquitin-conjugating enzyme E2 W [K10688; EC 2.3.2.23, 2.3.2.25]
SPSK_06154: ubiquitin-conjugating enzyme E2 Z [K10585; EC 2.3.2.23]
SPSK_03906: ubiquitin-protein ligase E3 C [K10589; EC 2.3.2.26]
SPSK_00976: E3 ubiquitin-protein ligase TRIP12 [K10590; EC 2.3.2.26]
SPSK_00210: ubiquitin conjugation factor E4 B [K10597; EC 2.3.2.27]
SPSK_03543: hypothetical protein [K09561; EC 2.3.2.27]
SPSK_02363: peptidyl-prolyl cis-trans isomerase-like 2 [K10598; EC 5.2.1.8]
SPSK_03335: pre-mRNA-processing factor 19 [K10599; EC 2.3.2.27]
SPSK_02326: protein inhibitor of activated STAT [K04706; EC 2.3.2.-]
SPSK_04922: E3 ubiquitin-protein ligase synoviolin [K10601; EC 2.3.2.27]
SPSK_02774: RING-box protein 1 [K03868; EC 2.3.2.32]
SPSK_07032: cullin 1 [K03347]
SPSK_09816: S-phase kinase-associated protein 1 [K03094]
SPSK_00700: F-box and WD-40 domain protein 1/11 [K03362]
SPSK_02984: F-box and WD-40 domain protein 1/11 [K03362]
SPSK_01517: F-box and WD-40 domain protein CDC4 [K03361]
SPSK_04879: F-box and WD-40 domain protein CDC4 [K03361]
SPSK_07024: F-box and WD-40 domain protein MET30 [K10259]
SPSK_07027: F-box and leucine-rich repeat protein GRR1 [K03360]
SPSK_00326: transcription elongation factor B, polypeptide 1 [K03872]
SPSK_03967: cullin 3 [K03869]
SPSK_04945: cullin 4 [K10609]
SPSK_08361: DNA damage-binding protein 1 [K10610]
SPSK_00744: DNA excision repair protein ERCC-8 [K10570]
SPSK_00672: anaphase-promoting complex subunit 2 [K03349]
SPSK_08910: cell division cycle 20, cofactor of APC complex [K03363]
SPSK_05009: cell division cycle 20-like protein 1, cofactor of APC complex [K03364]
SPSK_03842: anaphase-promoting complex subunit 1 [K03348]
SPSK_08482: anaphase-promoting complex subunit 3 [K03350]
SPSK_06978: anaphase-promoting complex subunit 4 [K03351]
SPSK_05959: hypothetical protein [K03352]
SPSK_03990: anaphase-promoting complex subunit 6 [K03353]
SPSK_05998: anaphase-promoting complex subunit 8 [K03355]
SPSK_03358: anaphase-promoting complex subunit 10 [K03357]
